Agmatine biosynthesis in Aeromonas salmonicida subsp. pectinolytica 34mel

Class: Amine and polyamine biosynthesis. Proteins placed by automatic annotation (unreviewed entries).

Sub-pathway: agmatine from L-arginine
Step 1 of 1: arginine decarboxylase (EC 4.1.1.19). Genes: speA (Asalp_17680, A0A2D1QFH9)
  L-arginine + H(+) = agmatine + CO2 [RHEA:17641]
